Pathway: Biosynthesis of unsaturated fatty acids - Candida dubliniensis
KEGG pathway cdu01040
Organism: Candida dubliniensis (Eukaryotes > Fungi > Ascomycetes > Pichiomycetes)
The steps and any description are KEGG's general ones. This genome's genes are matched to them by orthology.
Class: Metabolism > Lipid metabolism

beta-Oxidation, peroxisome, VLCFA (module M00861, partly present):
1. (6Z,9Z,12Z,15Z,18Z,21Z)-Tetracosahexaenoyl-CoA => (2E,6Z,9Z,12Z,15Z,18Z,21Z)-Tetracosaheptaenoyl-CoA. (6Z,9Z,12Z,15Z,18Z,21Z)-Tetracosahexaenoyl-CoA + Oxygen <=> (2E,6Z,9Z,12Z,15Z,18Z,21Z)-Tetracosaheptaenoyl-CoA + Hydrogen peroxide (R07934, EC 1.3.3.6). Catalysed by acyl-CoA oxidase: POX2 (CD36_81790), POX1 (CD36_81950), CD36_64100.
2. (2E,6Z,9Z,12Z,15Z,18Z,21Z)-Tetracosaheptaenoyl-CoA => (3R,6Z,9Z,12Z,15Z,18Z,21Z)-3-Hydroxytetracosahexaenoyl-CoA. Reaction R07935. No gene is listed for this step.
3. (3R,6Z,9Z,12Z,15Z,18Z,21Z)-3-Hydroxytetracosahexaenoyl-CoA => (6Z,9Z,12Z,15Z,18Z,21Z)-3-Oxotetracosahexaenoyl-CoA. Reaction R07936. No gene is listed for this step.
4. (6Z,9Z,12Z,15Z,18Z,21Z)-3-Oxotetracosahexaenoyl-CoA => (4Z,7Z,10Z,13Z,16Z,19Z)-Docosahexaenoyl-CoA. (4Z,7Z,10Z,13Z,16Z,19Z)-Docosahexaenoyl-CoA + Acetyl-CoA <=> CoA + (6Z,9Z,12Z,15Z,18Z,21Z)-3-Oxotetracosahexaenoyl-CoA (R07937, EC 2.3.1.16). Catalysed by acetyl-CoA acyltransferase 1: CD36_15720, CD36_25170, CD36_81380.
5. New starting compound: (6Z,9Z,12Z,15Z,18Z)-Tetracosapentaenoyl-CoA => (2E,6Z,9Z,12Z,15Z,18Z)-Tetracosahexaenoyl-CoA. (6Z,9Z,12Z,15Z,18Z)-Tetracosapentaenoyl-CoA + Oxygen <=> (2E,6Z,9Z,12Z,15Z,18Z)-Tetracosahexaenoyl-CoA + Hydrogen peroxide (R07950, EC 1.3.3.6). Catalysed by acyl-CoA oxidase: POX2, POX1, CD36_64100.
6. (2E,6Z,9Z,12Z,15Z,18Z)-Tetracosahexaenoyl-CoA => (3R,6Z,9Z,12Z,15Z,18Z)-3-Hydroxytetracosapentaenoyl-CoA. Reaction R07951. No gene is listed for this step.
7. (3R,6Z,9Z,12Z,15Z,18Z)-3-Hydroxytetracosapentaenoyl-CoA => (6Z,9Z,12Z,15Z,18Z)-3-Oxotetracosapentaenoyl-CoA. Reaction R07952. No gene is listed for this step.
8. (6Z,9Z,12Z,15Z,18Z)-3-Oxotetracosapentaenoyl-CoA => (4Z,7Z,10Z,13Z,16Z)-Docosapentaenoyl-CoA. (4Z,7Z,10Z,13Z,16Z)-Docosapentaenoyl-CoA + Acetyl-CoA <=> CoA + (6Z,9Z,12Z,15Z,18Z)-3-Oxotetracosapentaenoyl-CoA (R07953, EC 2.3.1.16). Catalysed by acetyl-CoA acyltransferase 1: CD36_15720, CD36_25170, CD36_81380.

Further reactions:
- Palmitoyl-CoA => 3-Oxostearoyl-CoA + CO2 + CoA. Malonyl-CoA + Palmitoyl-CoA <=> 3-Oxostearoyl-CoA + CoA + CO2 (R07758, EC 2.3.1.199). Catalysed by fatty acid elongase 2: CD36_11970, CD36_17980.
- 3-Oxostearoyl-CoA + NADPH + H+ => NADP+ + 3-Hydroxyoctadecanoyl-CoA. 3-Oxostearoyl-CoA + NADPH + H+ <=> 3-Hydroxyoctadecanoyl-CoA + NADP+ (R07759, EC 1.1.1.330). Catalysed by 17beta-estradiol 17-dehydrogenase / very-long-chain 3-oxoacyl-CoA reductase: CD36_31530.
- 3-Hydroxyoctadecanoyl-CoA => (2E)-Octadecenoyl-CoA. 3-Hydroxyoctadecanoyl-CoA <=> (2E)-Octadecenoyl-CoA + H2O (R07760, EC 4.2.1.134). Catalysed by very-long-chain (3R)-3-hydroxyacyl-CoA dehydratase: CD36_72700, CD36_72710.
- NADPH + H+ + (2E)-Octadecenoyl-CoA => Stearoyl-CoA. (2E)-Octadecenoyl-CoA + NADPH + H+ <=> Stearoyl-CoA + NADP+ (R07761, EC 1.3.1.93). Catalysed by very-long-chain enoyl-CoA reductase: CD36_00990.
- Stearoyl-CoA => Oleoyl-CoA. Stearoyl-CoA + 2 Ferrocytochrome b5 + Oxygen + 2 H+ <=> Oleoyl-CoA + 2 Ferricytochrome b5 + 2 H2O (R02222, EC 1.14.19.1). Catalysed by stearoyl-CoA desaturase (Delta-9 desaturase): CD36_21370, CD36_07870.
- Links Oleoyl-CoA and Linoleoyl-CoA. Oleoyl-CoA + 2 Ferrocytochrome b5 + Oxygen + 2 H+ <=> Linoleoyl-CoA + 2 Ferricytochrome b5 + 2 H2O (R11043, EC 1.14.19.6). Catalysed by omega-6 fatty acid desaturase / acyl-lipid omega-6 desaturase (Delta-12 desaturase): CD36_61210.
- Links Linoleoyl-CoA and (9Z,12Z,15Z)-Octadecatrienoyl-CoA. Linoleoyl-CoA + 2 Ferrocytochrome b5 + Oxygen + 2 H+ <=> (9Z,12Z,15Z)-Octadecatrienoyl-CoA + 2 Ferricytochrome b5 + 2 H2O (R12205, EC 1.14.19.-). Catalysed by omega-3 fatty acid desaturase (Delta-15 desaturase): CD36_12140.
- Palmitoyl-CoA => Palmitoleoyl-CoA. Palmitoyl-CoA + 2 Ferrocytochrome b5 + Oxygen + 2 H+ <=> Palmitoleoyl-CoA + 2 Ferricytochrome b5 + 2 H2O (R12173, EC 1.14.19.1). Catalysed by stearoyl-CoA desaturase (Delta-9 desaturase): CD36_21370, CD36_07870.

Modules complete in this genome:
- Fatty acid elongation in endoplasmic reticulum (M00415)
